1,6-anhydro-N-acetylmuramate degradation in Micromonospora olivasterospora

Class: Amino-sugar metabolism. Proteins placed by automatic annotation (unreviewed entries).

Member: anhydro-N-acetylmuramic acid kinase (EC 2.7.1.170). Genes: anmK (JD77_04050, A0A562IE14)
  1,6-anhydro-N-acetyl-beta-muramate + ATP + H2O = N-acetyl-D-muramate 6-phosphate + ADP + H(+) [RHEA:24952]
